Ectoine biosynthesis in Streptomyces violaceusniger Tu 4113

Class: Amine and polyamine biosynthesis. Proteins placed by automatic annotation (unreviewed entries).

Sub-pathway: L-ectoine from L-aspartate 4-semialdehyde
Step 1 of 3: diaminobutyrate--2-oxoglutarate transaminase (EC 2.6.1.76). Genes: Strvi_6957 (G2P6F7)
  L-2,4-diaminobutanoate + 2-oxoglutarate = L-aspartate 4-semialdehyde + L-glutamate [RHEA:11160]
Step 2 of 3: diaminobutyrate acetyltransferase (EC 2.3.1.178). Genes: ectA (Strvi_6956, G2P6F6)
  L-2,4-diaminobutanoate + acetyl-CoA = (2S)-4-acetamido-2-aminobutanoate + CoA + H(+) [RHEA:16901]
Step 3 of 3: ectoine synthase (EC 4.2.1.108). Genes: ectC (Strvi_6958, G2P6F8)
  (2S)-4-acetamido-2-aminobutanoate = L-ectoine + H2O [RHEA:17281]
